Organism: Amborella trichopoda
Source: MapMan bin assignment (PLAZA 5.0)

Genes assigned to this bin (1):
- ATR0782G017

MapMan bin: Amino acid metabolism > biosynthesis > glutamate family > glutamate-derived amino acids > ornithine > N-acetylglutamate kinase
Identifier: 4.1.1.1.1.2
Parent bin: Amino acid metabolism > biosynthesis > glutamate family > glutamate-derived amino acids > ornithine
